One subsystem of EMBL GEMs Lactobacillus sharpeae JCM 1186 DSM 20505, a genome-scale metabolic model of Lactobacillus sharpeae JCM 1186 DSM 20505: 6 reactions and 3 genes.
The model file names no subsystems; reactions are grouped by the subsystem or pathway that their identifiers have in BiGG, VMH, KEGG or MetaCyc, so a group may be only a fragment of its pathway.

reaction | equation | compartment | EC | gene rule | PMID
Mevalonate kinase  atp | ATP + R Mevalonate => ADP + H+ + R 5 Phosphomevalonate | cytosol | 2.7.1.36 | WP_056975439.1 | -
Phosphomevalonate kinase | ATP + R 5 Phosphomevalonate => ADP + R 5 Diphosphomevalonate | cytosol | 2.7.4.2 | WP_056975303.1 | -
Diphosphomevalonate decarboxylase | ATP + R 5 Diphosphomevalonate => ADP + CO2 + Isopentenyl diphosphate + Phosphate | cytosol | 4.1.1.33 | WP_056975440.1 | -
Mevalonate kinase  ctp | CTP + R Mevalonate => CDP + H+ + R 5 Phosphomevalonate | cytosol | 2.7.1.36 | WP_056975439.1 | -
Mevalonate kinase  gtp | GTP + R Mevalonate => GDP + H+ + R 5 Phosphomevalonate | cytosol | 2.7.1.36 | WP_056975439.1 | -
Mevalonate kinase  utp | UTP + R Mevalonate => H+ + UDP + R 5 Phosphomevalonate | cytosol | 2.7.1.36 | WP_056975439.1 | -

Genes: WP_056975440.1, WP_056975439.1, WP_056975303.1

Subsystem: Sterol Biosynthesis